# Exopolysaccharide biosynthesis - Streptomyces seoulensis
KEGG pathway sseo00543
Organism: Streptomyces seoulensis (Prokaryotes > Bacteria > Actinomycetota > Streptomyces)
Genes are placed on KEGG's reference pathway by orthology. The organism may not use every step.
Class: Metabolism > Glycan biosynthesis and metabolism

[Genes]
* D0Z67_19990: undecaprenyl/decaprenyl-phosphate alpha-N-acetylglucosaminyl 1-phosphate transferase [K02851; EC 2.7.8.33, 2.7.8.35]
